Lipoteichoic acid biosynthesis in Streptococcus chosunensis

Class: Cell wall biogenesis. Proteins placed by automatic annotation (unreviewed entries).

Member: D-alanine--[D-alanyl-carrier protein] ligase (EC 6.2.1.54). Genes: dltA (D7D54_06255, A0A3B0BGY6)
  holo-[D-alanyl-carrier protein] + D-alanine + ATP = D-alanyl-[D-alanyl-carrier protein] + AMP + diphosphate [RHEA:55132]
Other members. Genes: dltD (D7D54_06270, A0A3B0BFI3), dltC (D7D54_06265, A0A3B0BH19), dltB (D7D54_06260, A0A3B0BHU5)
